# Fatty acid biosynthesis - Thermococcus aciditolerans
KEGG pathway them00061
Organism: Thermococcus aciditolerans (Prokaryotes > Archaea > Methanobacteriota > Thermococcus)
The steps and any description are KEGG's general ones. This genome's genes are matched to them by orthology.
Class: Metabolism > Lipid metabolism

Reactions:
- Acetoacetyl-[acp] <=> (3R)-3-Hydroxybutanoyl-[acyl-carrier protein]. (3R)-3-Hydroxybutanoyl-[acyl-carrier protein] + NADP+ <=> Acetoacetyl-[acp] + NADPH + H+ (R04533, EC 1.1.1.100). Catalysed by 3-oxoacyl-[acyl-carrier protein] reductase: FPV09_01480.
- 3-Oxohexanoyl-[acp] <=> (3R)-3-Hydroxyhexanoyl-[acyl-carrier protein]. (3R)-3-Hydroxyhexanoyl-[acyl-carrier protein] + NADP+ <=> 3-Oxohexanoyl-[acp] + NADPH + H+ (R04953, EC 1.1.1.100). Catalysed by 3-oxoacyl-[acyl-carrier protein] reductase: FPV09_01480.
- 3-Oxooctanoyl-[acp] <=> (3R)-3-Hydroxyoctanoyl-[acyl-carrier protein]. (3R)-3-Hydroxyoctanoyl-[acyl-carrier protein] + NADP+ <=> 3-Oxooctanoyl-[acp] + NADPH + H+ (R04536, EC 1.1.1.100). Catalysed by 3-oxoacyl-[acyl-carrier protein] reductase: FPV09_01480.
- 3-Oxodecanoyl-[acp] <=> (3R)-3-Hydroxydecanoyl-[acyl-carrier protein]. (3R)-3-Hydroxydecanoyl-[acyl-carrier protein] + NADP+ <=> 3-Oxodecanoyl-[acp] + NADPH (R04534, EC 1.1.1.100). Catalysed by 3-oxoacyl-[acyl-carrier protein] reductase: FPV09_01480.
- 3-Oxododecanoyl-[acp] <=> (3R)-3-Hydroxydodecanoyl-[acyl-carrier protein]. (3R)-3-Hydroxydodecanoyl-[acyl-carrier protein] + NADP+ <=> 3-Oxododecanoyl-[acp] + NADPH + H+ (R04964, EC 1.1.1.100). Catalysed by 3-oxoacyl-[acyl-carrier protein] reductase: FPV09_01480.
- 3-Oxotetradecanoyl-[acp] <=> (3R)-3-Hydroxytetradecanoyl-[acyl-carrier protein]. (3R)-3-Hydroxytetradecanoyl-[acyl-carrier protein] + NADP+ <=> 3-Oxotetradecanoyl-[acp] + NADPH + H+ (R04566, EC 1.1.1.100). Catalysed by 3-oxoacyl-[acyl-carrier protein] reductase: FPV09_01480.
- 3-Oxohexadecanoyl-[acp] <=> (3R)-3-Hydroxypalmitoyl-[acyl-carrier protein]. (3R)-3-Hydroxypalmitoyl-[acyl-carrier protein] + NADP+ <=> 3-Oxohexadecanoyl-[acp] + NADPH + H+ (R04543, EC 1.1.1.100). Catalysed by 3-oxoacyl-[acyl-carrier protein] reductase: FPV09_01480.
- 3-Oxoacyl-[acyl-carrier protein] <=> (3R)-3-Hydroxyacyl-[acyl-carrier protein]. (3R)-3-Hydroxyacyl-[acyl-carrier protein] + NADP+ <=> 3-Oxoacyl-[acyl-carrier protein] + NADPH + H+ (R02767, EC 1.1.1.100). Catalysed by 3-oxoacyl-[acyl-carrier protein] reductase: FPV09_01480.
- 3-Oxostearoyl-[acp] <=> (3R)-3-Hydroxyoctadecanoyl-[acyl-carrier protein]. 3-Oxostearoyl-[acp] + NADPH + H+ <=> (3R)-3-Hydroxyoctadecanoyl-[acyl-carrier protein] + NADP+ (R07763, EC 1.1.1.100). Catalysed by 3-oxoacyl-[acyl-carrier protein] reductase: FPV09_01480.

Compounds on the reference map, across all species:
Acetyl-CoA; Malonyl-CoA; Palmitoyl-CoA; Acyl-[acyl-carrier protein]; Acyl-carrier protein; Hexadecanoic acid; Malonate; Long-chain fatty acid; 3-Oxoacyl-[acyl-carrier protein]; trans-2,3-Dehydroacyl-[acyl-carrier protein]; (9Z)-Octadecenoic acid; Oleoyl-[acyl-carrier protein]; Malonyl-[acyl-carrier protein]; (3R)-3-Hydroxyacyl-[acyl-carrier protein]; Octadecanoic acid; Decanoic acid; Dodecanoic acid; Long-chain acyl-CoA; Acetyl-[acyl-carrier protein]; Octadecanoyl-[acyl-carrier protein]; cis-Dec-3-enoyl-[acp]; But-2-enoyl-[acyl-carrier protein]; (3R)-3-Hydroxybutanoyl-[acyl-carrier protein]; (3R)-3-Hydroxydecanoyl-[acyl-carrier protein]; (3R)-3-Hydroxyoctanoyl-[acyl-carrier protein]; (3R)-3-Hydroxypalmitoyl-[acyl-carrier protein]; (3R)-3-Hydroxytetradecanoyl-[acyl-carrier protein]; Dodecanoyl-[acyl-carrier protein]; Acetoacetyl-[acp]; Butyryl-[acp]; 3-Oxohexanoyl-[acp]; (3R)-3-Hydroxyhexanoyl-[acyl-carrier protein]; trans-Hex-2-enoyl-[acp]; Hexanoyl-[acp]; 3-Oxooctanoyl-[acp]; trans-Oct-2-enoyl-[acp]; Octanoyl-[acp]; 3-Oxodecanoyl-[acp]; trans-Dec-2-enoyl-[acp]; Decanoyl-[acp]; 3-Oxododecanoyl-[acp]; (3R)-3-Hydroxydodecanoyl-[acyl-carrier protein]; trans-Dodec-2-enoyl-[acp]; 3-Oxotetradecanoyl-[acp]; trans-Tetradec-2-enoyl-[acp]; Tetradecanoyl-[acp]; 3-Oxohexadecanoyl-[acp]; trans-Hexadec-2-enoyl-[acp]; Hexadecanoyl-[acp]; Octanoic acid; Tetradecanoic acid; (9Z)-Hexadecenoic acid; 3-Oxostearoyl-[acp]; (3R)-3-Hydroxyoctadecanoyl-[acyl-carrier protein]; (2E)-Octadecenoyl-[acp]; Hexadecenoyl-[acyl-carrier protein]; Long-chain acyl-[acyl-carrier protein]; n-7 Unsaturated acyl-[acyl-carrier protein]

Related pathways:
- Citrate cycle (TCA cycle); Fatty acid degradation; beta-Alanine metabolism; Glycerolipid metabolism; Glycerophospholipid metabolism; Pyruvate metabolism; Lipoic acid metabolism
